AGORA2 Neisseria sicca VK64: Nucleotide salvage pathway
Organism: Neisseria sicca VK64
4 reactions and 3 genes.
Reactions are grouped by the subsystem they have in other AGORA2 strains.

reaction | equation | compartment | EC | gene rule | PMID
ADPT: Adenine Phosphoribosyltransferase | Adenine + 5-Phospho-alpha-D-ribose 1-diphosphate -> AMP + Diphosphate | cytoplasm | 2.4.2.7, 2.4.2.8 | HMPREF1051_RS04465 | -
GUAPRT: Guanine Phosphoribosyltransferase | Guanine + 5-Phospho-alpha-D-ribose 1-diphosphate -> GMP + Diphosphate | cytoplasm | 2.4.2.22, 2.4.2.7, 2.4.2.8 | HMPREF1051_RS09480 | -
HXPRT: Hypoxanthine Phosphoribosyltransferase (Hypoxanthine) | Hypoxanthine + 5-Phospho-alpha-D-ribose 1-diphosphate -> IMP + Diphosphate | cytoplasm | 2.4.2.8 | HMPREF1051_RS09480 | -
UPPRT: uracil phosphoribosyltransferase | 5-Phospho-alpha-D-ribose 1-diphosphate + uracil -> Diphosphate + UMP | cytoplasm | 2.4.2.9 | HMPREF1051_RS01465 and unknown gene | -